Protein sumoylation in Fonsecaea nubica

Class: Protein modification. Proteins placed by automatic annotation (unreviewed entries).

Other members. Genes: AYO20_10919 (A0A178C2M5), AYO20_04659 (A0A178D1K7), AYO20_03971 (A0A178D3I7)
